Formaldehyde degradation in Nitrosococcus oceani ATCC 19707

Class: One-carbon metabolism. Proteins placed by automatic annotation (unreviewed entries).

Sub-pathway: formate from formaldehyde (H(4)MPT route)
Step 4 of 5: formylmethanofuran--tetrahydromethanopterin N-formyltransferase (EC 2.3.1.101). Genes: ffsA (Noc_0023, Q3JF31)
  N-formylmethanofuran + 5,6,7,8-tetrahydromethanopterin + H(+) = N(5)-formyl-5,6,7,8-tetrahydromethanopterin + methanofuran [RHEA:18061]
